Glycine cleavage in Keratinibaculum paraultunense KD-1

Genome GCF_016767175.1 (Tissierellia); 5 of 5 orthologous groups present.

- GcvP1, Glycine cleavage system protein P (pyridoxal-binding), N-terminal domain (COG0403; EC 1.4.4.2): JL105_RS09315 (WP_132029553.1, 448 aa)
  N(6)-[(R)-lipoyl]-L-lysyl-[glycine-cleavage complex H protein] + glycine + H(+) = N(6)-[(R)-S(8)-aminomethyldihydrolipoyl]-L-lysyl-[glycine-cleavage complex H protein] + CO2
- GcvP2, Glycine cleavage system protein P (pyridoxal-binding), C-terminal domain (COG1003; EC 1.4.4.2): JL105_RS09310 (WP_132029551.1, 484 aa)
  N(6)-[(R)-lipoyl]-L-lysyl-[glycine-cleavage complex H protein] + glycine + H(+) = N(6)-[(R)-S(8)-aminomethyldihydrolipoyl]-L-lysyl-[glycine-cleavage complex H protein] + CO2
- GcvT, Glycine cleavage system protein T (aminomethyltransferase) (COG0404; EC 2.1.2.10): JL105_RS09325 (WP_132029557.1, 364 aa)
  N(6)-[(R)-S(8)-aminomethyldihydrolipoyl]-L-lysyl-[protein] + (6S)-5,6,7,8-tetrahydrofolate = N(6)-[(R)-dihydrolipoyl]-L-lysyl-[protein] + (6R)-5,10-methylene-5,6,7,8-tetrahydrofolate + NH4(+)
- GcvH, Glycine cleavage system protein H (lipoate-binding) (COG0509): JL105_RS09320 (WP_132029555.1, 127 aa)
- Lpd, Dihydrolipoyl dehydrogenase (COG1249; EC 1.8.1.4): JL105_RS09305 (WP_132029549.1, 472 aa)
  N(6)-[(R)-dihydrolipoyl]-L-lysyl-[protein] + NAD(+) = N(6)-[(R)-lipoyl]-L-lysyl-[protein] + NADH + H(+)
